Organism: Selaginella moellendorffii
Source: MapMan bin assignment (PLAZA 5.0)

Genes assigned to this bin (3):
- SMO111G0033
- SMO351G0569
- SMO351G0584

MapMan bin: Multi-process regulation > pyrophosphate homeostasis > cytosolic pyrophosphatase
Identifier: 27.6.1
Parent bin: Multi-process regulation > pyrophosphate homeostasis
